sporopollenin precursors biosynthesis

Organism: Arabidopsis thaliana Ler
Source: LerCyc enzyme list, placed on PMN pathways by enzyme name (computationally predicted pathway/genome database)

Identifier: PWY-6733
Synonyms: sporopollenin monomer biosynthesis
Pathway class: Metabolic Clusters; Plant Cell Structures
Evidence in the reference record: experimental
References: PMID 21193572

Summary (from the reference record of this pathway):
Sporopollenin is a complex polymer that constitutes the outer (exine) layer of spores and pollen wall. The sporopollenin polymer confers on the exine physical strength, chemical inertness and elasticity. The chemical composition of sporopollenin remains poorly characterized due to its extreme resistance to chemical and biological degradations. However limited data indicates the presence of aliphatic polyhydroxy compounds and phenolic hydroxyl groups [PMID 14713155]. Several genes and their encoded enzymes involved in sporopollenin biosynthesis have been identified in the recent years [PMID 21193572, 19700560, 21193570, 17496121, 19218397]. The genetic and biochemical data further suggest that sporopollenin components include hydroxylated fatty acids and their derived tetraketide α-pyrones. The sporopollenin components are presumably coupled with ester and ether linkages. Nonetheless, the exact chemical nature of the sporopollenin polymer and its components still remains to be elucidated. For example, although in vitro enzyme characterization supports the presence of tetraketide α-pyrones but their occurrence in Arabidopsis has not been reported. CYP704B1, CYP703A2, ACOS5, PKSA, PKSB, TKPR1 and TKPR2 are tightly co-expressed.

Steps:
1. lauroyl-CoA + H2O => H+ + laurate + coenzyme A (EC 3.1.2.2; RXN-9627)
   no enzyme is linked to this step in the database
2. laurate + NADPH + dioxygen + H+ => 7-hydroxylaurate + NADP+ + H2O (EC 1.14.13.206; RXN-12186)
   enzyme: laurate 7-monooxygenase, encoded by GENE-AXX17_AT1G00320
3. coenzyme A + 7-hydroxylaurate + ATP => 7-hydroxylauroyl-CoA + diphosphate + AMP (EC 6.2.1.3; RXN-12184)
   no enzyme is linked to this step in the database
4. 7-hydroxylauroyl-CoA + 3 malonyl-CoA + 2 H+ => 2-(8-hydroxy-2-oxotridecyl)-6-oxopyran-4-olate + 3 CO2 + 4 coenzyme A (RXN-16407)
   enzyme: tetraketide alpha-pyrone synthase, encoded by GENE-AXX17_AT4G00060, GENE-AXX17_AT4G39830, GENE-AXX17_AT1G01150
5. 2-(8-hydroxy-2-oxotridecyl)-6-oxopyran-4-olate + NADPH + H+ => 2-(2,8-dihydroxytridecyl)-6-oxopyran-4-olate + NADP+ (EC 1.1.1; RXN-16406)
   enzyme: tetraketide alpha-pyrone reductase, encoded by GENE-AXX17_AT1G62590, GENE-AXX17_AT4G40460
6. 7-hydroxylauroyl-CoA + 2 NADPH + 2 H+ => dodecane-1,7-diol + coenzyme A + 2 NADP+ (EC 1.2.1.84; RXN-16408)
   no enzyme is linked to this step in the database
   follows step 3
7. stearoyl-CoA + H2O => H+ + stearate + coenzyme A (EC 3.1.2.2; RXN-9624)
   no enzyme is linked to this step in the database
8. stearate + dioxygen + a reduced [NADPH-hemoprotein reductase] => 18-hydroxystearate + an oxidized [NADPH-hemoprotein reductase] + H2O (EC 1.14.14.80; RXN-16399)
   no enzyme is linked to this step in the database
9. 18-hydroxystearate + coenzyme A + ATP => 18-hydroxystearoyl-CoA + diphosphate + AMP (EC 6.2.1.3; RXN-16401)
   no enzyme is linked to this step in the database
10. 18-hydroxystearoyl-CoA + 2 NADPH + 2 H+ => 1,18-octadecane-diol + coenzyme A + 2 NADP+ (EC 1.2.1.84; RXN-16405)
   no enzyme is linked to this step in the database
11. oleoyl-CoA + H2O => H+ + oleate + coenzyme A (EC 3.1.2.2; RXN-9666)
   no enzyme is linked to this step in the database
12. oleate + dioxygen + a reduced [NADPH-hemoprotein reductase] => 18-hydroxyoleate + an oxidized [NADPH-hemoprotein reductase] + H2O (EC 1.14.14.80; RXN-16400)
   no enzyme is linked to this step in the database
13. 18-hydroxyoleate + coenzyme A + ATP => 18-hydroxyoleoyl-CoA + diphosphate + AMP (EC 6.2.1.3; RXN-16402)
   no enzyme is linked to this step in the database
14. 18-hydroxyoleoyl-CoA + 2 NADPH + 2 H+ => (9Z)-octadec-9-ene-1,18-diol + coenzyme A + 2 NADP+ (EC 1.2.1.84; RXN-16404)
   no enzyme is linked to this step in the database
15. palmitoyl-CoA + H2O => H+ + palmitate + coenzyme A (EC 3.1.2.2; PALMITOYL-COA-HYDROLASE-RXN)
   enzyme: palmitoyl-CoA thioesterase, encoded by GENE-AXX17_AT2G26840, GENE-AXX17_AT3G47020, GENE-AXX17_AT4G00650, GENE-AXX17_AT5G46880, GENE-AXX17_AT1G00800, GENE-AXX17_AT4G11220
16. palmitate + dioxygen + a reduced [NADPH-hemoprotein reductase] => 16-hydroxypalmitate + an oxidized [NADPH-hemoprotein reductase] + H2O (EC 1.14.14.80; RXN-16398)
   no enzyme is linked to this step in the database
17. 16-hydroxypalmitate + coenzyme A + ATP => 16-hydroxypalmitoyl-CoA + diphosphate + AMP (EC 6.2.1.3; RXN-16389)
   no enzyme is linked to this step in the database
18. 16-hydroxypalmitoyl-CoA + 2 NADPH + 2 H+ => 1,16-hexadecane-diol + coenzyme A + 2 NADP+ (EC 1.2.1.84; RXN-16403)
   no enzyme is linked to this step in the database

Genes (12): GENE-AXX17_AT1G00320, GENE-AXX17_AT4G00060, GENE-AXX17_AT4G39830, GENE-AXX17_AT1G01150, GENE-AXX17_AT1G62590, GENE-AXX17_AT4G40460, GENE-AXX17_AT2G26840, GENE-AXX17_AT3G47020, GENE-AXX17_AT4G00650, GENE-AXX17_AT5G46880, GENE-AXX17_AT1G00800, GENE-AXX17_AT4G11220
